EMBL GEMs Mycoplasma crocodyli MP145: Pentose phosphate pathway
Organism: Mycoplasma crocodyli MP145
8 reactions and 6 genes.
The model file names no subsystems; reactions are grouped by the subsystem or pathway that their identifiers have in BiGG, VMH, KEGG or MetaCyc, so a group may be only a fragment of its pathway.

1. 2-dehydro-3-deoxy-phosphogluconate aldolase (EDA), EC 4.1.2.55
   2-Dehydro-3-deoxy-D-gluconate 6-phosphate => Glyceraldehyde 3-phosphate + Pyruvate  (cytosol)
   Genes: WP_013054633.1

2. Transketolase (TKT1), EC 2.2.1.1
   Alpha-D-Ribose 5-phosphate + D-Xylulose 5-phosphate <=> Glyceraldehyde 3-phosphate + Sedoheptulose 7-phosphate  (cytosol)
   Genes: WP_013054180.1

3. Transketolase (TKT2), EC 2.2.1.1
   D-Erythrose 4-phosphate + D-Xylulose 5-phosphate <=> D-Fructose 6-phosphate + Glyceraldehyde 3-phosphate  (cytosol)
   Genes: WP_013054180.1

4. Phosphofructokinase (s7p) (PFK_3), EC 2.7.1.11
   ATP + Sedoheptulose 7-phosphate => ADP + H+ + Sedoheptulose 1,7-bisphosphate  (cytosol)
   Genes: WP_013054412.1

5. Sedoheptulose 1,7-bisphosphate D-glyceraldehyde-3-phosphate-lyase (FBA3), EC 4.1.2.13
   Sedoheptulose 1,7-bisphosphate <=> Dihydroxyacetone phosphate + D-Erythrose 4-phosphate  (cytosol)

6. Glucose 6 phosphate isomerase (G6PI), EC 5.3.1.9
   D-Glucose 6-phosphate <=> Beta D glucose 6 phosphate  (cytosol)
   Genes: WP_013054357.1

7. Ribose-5-phosphate isomerase (RPI), EC 5.3.1.6
   Alpha-D-Ribose 5-phosphate <=> D-Ribulose 5-phosphate  (cytosol)
   Genes: WP_013054809.1

8. Ribulose 5-phosphate 3-epimerase (RPE), EC 5.1.3.1
   D-Ribulose 5-phosphate <=> D-Xylulose 5-phosphate  (cytosol)
   Genes: WP_041594022.1

Genes: WP_013054633.1, WP_013054357.1, WP_013054412.1, WP_041594022.1, WP_013054809.1, WP_013054180.1